One subsystem of AGORA2 Roseburia faecis ERR1022321, a genome-scale metabolic model of Roseburia faecis ERR1022321, version 2.01: 7 reactions and 6 genes.

reaction | equation | compartment | EC | gene rule | PMID
Erythrose 4-phosphate dehydrogenase | D-Erythrose 4-phosphate + H2O + NAD+ <-> 4-Phospho-D-erythronate + 2 H+ + NADH | cytosol | 1.2.1.72 | ERR1022321.contigs.RAST.CDS.2020 | -
Pyridoxine biosynthesis glutamine amidotransferase | Glyceraldehyde 3-phosphate + L-glutamine + D-ribulose 5-phosphate(2-) -> L-glutamate + 3 H2O + H+ + phosphate + Pyridoxal 5-phosphate | cytosol | 2.4.2.- | ERR1022321.contigs.RAST.CDS.2611 or ERR1022321.contigs.RAST.CDS.2610 | -
O-Phospho-4-hydroxy-L-threonine:2-oxoglutarate aminotransferase | L-glutamate + 2-Oxo-3-hydroxy-4-phosphobutanoate <-> 2-Oxoglutarate + O-Phospho-4-hydroxy-L-threonine | cytosol | 2.6.1.52 | ERR1022321.contigs.RAST.CDS.2959 | -
4-Hydroxy-L-threonine synthase | H2O + O-Phospho-4-hydroxy-L-threonine -> 4-Hydroxy-L-threonine + phosphate | cytosol | 4.2.3.1 | ERR1022321.contigs.RAST.CDS.3094 | -
Pyridoxamine Kinase | ATP + Pyridoxamine -> ADP + H+ + Pyridoxamine 5-phosphate | cytosol | 2.7.1.35 | ERR1022321.contigs.RAST.CDS.2678 | -
Pyridoxal Kinase | ATP + Pyridoxal -> ADP + H+ + Pyridoxal 5-phosphate | cytosol | 2.7.1.35 | ERR1022321.contigs.RAST.CDS.2678 | -
Pyridoxine Kinase | ATP + Pyridoxine -> ADP + H+ + Pyridoxine 5-phosphate | cytosol | 2.7.1.35 | ERR1022321.contigs.RAST.CDS.2678 | -

Genes: ERR1022321.contigs.RAST.CDS.3094, ERR1022321.contigs.RAST.CDS.2020, ERR1022321.contigs.RAST.CDS.2959, ERR1022321.contigs.RAST.CDS.2611, ERR1022321.contigs.RAST.CDS.2610, ERR1022321.contigs.RAST.CDS.2678

Subsystem: Vitamin B6 metabolism